L-arginine biosynthesis in Pyrenophora seminiperda CCB06

Class: Amino-acid biosynthesis. Proteins placed by automatic annotation (unreviewed entries).

Sub-pathway: N(2)-acetyl-L-ornithine from L-glutamate
Step 1 of 4: amino-acid N-acetyltransferase (EC 2.3.1.1). Genes: GMOD_00008060 (A0A3M7MGD1)
  L-glutamate + acetyl-CoA = N-acetyl-L-glutamate + CoA + H(+) [RHEA:24292]
Step 1 of 4: amino-acid N-acetyltransferase (EC 2.3.1.1); glutamate N-acetyltransferase (EC 2.3.1.35). Genes: GMOD_00008543 (A0A3M7M8S2)
  L-glutamate + acetyl-CoA = N-acetyl-L-glutamate + CoA + H(+) [RHEA:24292]
  N(2)-acetyl-L-ornithine + L-glutamate = N-acetyl-L-glutamate + L-ornithine [RHEA:15349]
Step 2 of 4: acetylglutamate kinase (EC 2.7.2.8). Genes: GMOD_00005524 (A0A3M7M9B0)
  N-acetyl-L-glutamate + ATP = N-acetyl-L-glutamyl 5-phosphate + ADP [RHEA:14629]

Not placed at a step:
Other members. Genes: GMOD_00003396 (A0A3M7MIQ3)
